EMBL GEMs Vibrio proteolyticus NBRC 13287: Methionine Metabolism
Organism: Vibrio proteolyticus NBRC 13287
15 reactions and 20 genes.
The model file names no subsystems; reactions are grouped by the subsystem or pathway that their identifiers have in BiGG, VMH, KEGG or MetaCyc, so a group may be only a fragment of its pathway.

1. S-adenosylhomocysteine nucleosidase (AHCYSNS), EC 3.2.2.9
   S-Adenosyl-L-homocysteine + H2O → Adenine + S-Ribosyl-L-homocysteine  (cytosol)
   Genes: WP_021705664.1 or WP_021706626.1

2. S-ribosylhomocysteine cleavage enzyme (RHCCE), EC 4.4.1.21
   S-Ribosyl-L-homocysteine → 4,5-dihydroxy-2,3-pentanedione + L-Homocysteine  (cytosol)
   Genes: WP_021705768.1

3. 4,5-dihydroxy-2,3-pentanedione cyclization (spontaneous) (DHPTDCs)
   4,5-dihydroxy-2,3-pentanedione → H2O + 4-hydroxy-5-methyl-3(2H)-furanone  (cytosol)
   Genes: none (spontaneous)

4. Methionine synthase (METS), EC 2.1.1.13
   5-Methyltetrahydrofolate + L-Homocysteine → H+ + L-Methionine + 5,6,7,8-Tetrahydrofolate  (cytosol)
   Genes: WP_021703664.1 or WP_021706882.1

5. Methionine adenosyltransferase (METAT), EC 2.5.1.6
   ATP + H2O + L-Methionine → S-Adenosyl-L-methionine + Phosphate + Diphosphate  (cytosol)
   Genes: WP_021704387.1

6. Methionine oxidation (spontaneous) (METOX1s)
   Hydrogen peroxide + L-Methionine → H2O + L-Methionine Sulfoxide  (cytosol)
   Genes: none (spontaneous)

7. L-methionine-S-oxide reductase (METSOXR1), EC 1.8.4.14
   L-Methionine Sulfoxide + Reduced thioredoxin → H2O + L-Methionine + Oxidized thioredoxin  (cytosol)
   Genes: WP_021703562.1 or WP_021704779.1 or WP_021705383.1 or (WP_021704441.1 and WP_021705164.1) or (WP_021704441.1 and WP_021707407.1) or (WP_021705164.1 and WP_021707456.1) or (WP_021707407.1 and WP_021707456.1)

8. Methionine oxidation 2 (spontaneous) (METOX2s)
   Hydrogen peroxide + L-Methionine → H2O + L-methionine-R-sulfoxide  (cytosol)
   Genes: none (spontaneous)

9. L-methionine-R-sulfoxide reductase (METSOXR2), EC 1.8.4.14
   L-methionine-R-sulfoxide + Reduced thioredoxin → H2O + L-Methionine + Oxidized thioredoxin  (cytosol)
   Genes: WP_021703561.1 or WP_021705383.1 or (WP_021703945.1 and WP_021705164.1) or (WP_021703945.1 and WP_021707407.1)

10. METS (METS_1), EC 2.1.1.13
   5-Methyltetrahydrofolate + L-Homocysteine → L-Methionine + 5,6,7,8-Tetrahydrofolate  (cytosol)
   Genes: WP_021703664.1 or WP_021706882.1

11. Homoserine O trans acetylase (HSERTA), EC 2.3.1.31
   Acetyl-CoA + L-Homoserine ⇌ CoA + O Acetyl L homoserine  (cytosol)

12. O acetylhomoserine  thiol  lyase (AHSERL2), EC 2.5.1.49
   Hydrogen sulfide + O Acetyl L homoserine → Acetate + H+ + L-Homocysteine  (cytosol)
   Genes: WP_021703394.1

13. Homoserine O-succinyltransferase (HSST), EC 2.3.1.46
   L-Homoserine + Succinyl-CoA → CoA + O-Succinyl-L-homoserine  (cytosol)
   Genes: WP_021705547.1

14. O-succinylhomoserine lyase (L-cysteine) (SHSL1), EC 2.5.1.48
   L-Cysteine + O-Succinyl-L-homoserine → L-Cystathionine + H+ + Succinate  (cytosol)
   Genes: WP_021704544.1

15. Cystathionine b-lyase (CYSTL), EC 4.4.1.8
   L-Cystathionine + H2O → L-Homocysteine + Ammonium + Pyruvate  (cytosol)
   Genes: WP_021706023.1 or WP_021707105.1

Genes: WP_021705664.1, WP_021706626.1, WP_021703394.1, WP_021706023.1, WP_021707105.1, WP_021705547.1, WP_021704387.1, WP_021703664.1, WP_021706882.1, WP_021703562.1, WP_021704779.1, WP_021705383.1, WP_021704441.1, WP_021705164.1, WP_021707407.1, WP_021707456.1, WP_021703561.1, WP_021703945.1, WP_021705768.1, WP_021704544.1